A KEGG organism pathway
Organism: Streptococcus lactarius (Prokaryotes > Bacteria > Bacilli > Streptococcus)
Projected from a reference pathway through KEGG orthologs, so not all of it need apply to this organism.

Genes:
- J4854_08395: Ig-like domain-containing protein [K01190; EC 3.2.1.23]
- J4854_01980: family 20 glycosylhydrolase [K12373; EC 3.2.1.52]
- J4854_00760: alpha-L-fucosidase [K01206; EC 3.2.1.51]
- J4854_08680: glycoside hydrolase family 95 protein [K15923; EC 3.2.1.51]

Name of this pathway: Other glycan degradation - Streptococcus lactarius
KEGG pathway slat00511
Class: Metabolism > Glycan biosynthesis and metabolism
